Valine, leucine and isoleucine degradation - Mumia qirimensis
KEGG pathway mqr00280
Organism: Mumia qirimensis (Prokaryotes > Bacteria > Actinomycetota > Mumia)
The steps and any description are KEGG's general ones. This genome's genes are matched to them by orthology.
Only part of this genome's gene assignments is listed here.
Class: Metabolism > Amino acid metabolism

## Reactions
- 4-Methyl-2-oxopentanoate + Thiamin diphosphate => 3-Methyl-1-hydroxybutyl-ThPP. 4-Methyl-2-oxopentanoate + Thiamin diphosphate <=> 3-Methyl-1-hydroxybutyl-ThPP + CO2 (R07601, EC 1.2.4.4). Catalysed by 2-oxoisovalerate dehydrogenase E1 component subunit alpha: pdhA (AB3M34_20560); 2-oxoisovalerate dehydrogenase E1 component subunit beta: AB3M34_20555.
- 3-Methyl-1-hydroxybutyl-ThPP + Enzyme N6-(lipoyl)lysine <=> [Dihydrolipoyllysine-residue (2-methylpropanoyl)transferase] S-(3-methylbutanoyl)dihydrolipoyllysine + Thiamin diphosphate (R07602, EC 1.2.4.4). Catalysed by 2-oxoisovalerate dehydrogenase E1 component subunit alpha: pdhA; 2-oxoisovalerate dehydrogenase E1 component subunit beta: AB3M34_20555.
- Enzyme N6-(dihydrolipoyl)lysine => Enzyme N6-(lipoyl)lysine. Enzyme N6-(dihydrolipoyl)lysine + NAD+ <=> Enzyme N6-(lipoyl)lysine + NADH + H+ (R07618, EC 1.8.1.4). Catalysed by dihydrolipoyl dehydrogenase: lpdA (AB3M34_08760), lpdA (AB3M34_20125).
- (S)-3-Hydroxy-3-methylglutaryl-CoA => Acetoacetate. (S)-3-Hydroxy-3-methylglutaryl-CoA <=> Acetyl-CoA + Acetoacetate (R01360, EC 4.1.3.4). Catalysed by hydroxymethylglutaryl-CoA lyase: AB3M34_15860.
- Propanoyl-CoA => (S)-Methylmalonyl-CoA. ATP + Propanoyl-CoA + HCO3- <=> ADP + Orthophosphate + (S)-Methylmalonyl-CoA (R01859, EC 6.4.1.3). Catalysed by acyl-CoA carboxylase epsilon subunit: AB3M34_17715.
- (S)-Methylmalonyl-CoA <=> (R)-Methylmalonyl-CoA. (R)-Methylmalonyl-CoA <=> (S)-Methylmalonyl-CoA (R02765, EC 5.1.99.1). Catalysed by methylmalonyl-CoA/ethylmalonyl-CoA epimerase: mce (AB3M34_07430).
- 3-Methyl-2-oxobutanoic acid + Thiamin diphosphate => 2-Methyl-1-hydroxypropyl-ThPP. 3-Methyl-2-oxobutanoic acid + Thiamin diphosphate <=> 2-Methyl-1-hydroxypropyl-ThPP + CO2 (R07599, EC 1.2.4.4). Catalysed by 2-oxoisovalerate dehydrogenase E1 component subunit alpha: pdhA; 2-oxoisovalerate dehydrogenase E1 component subunit beta: AB3M34_20555.
- 2-Methyl-1-hydroxypropyl-ThPP + Enzyme N6-(lipoyl)lysine <=> [Dihydrolipoyllysine-residue (2-methylpropanoyl)transferase] S-(2-methylpropanoyl)dihydrolipoyllysine + Thiamin diphosphate (R07600, EC 1.2.4.4). Catalysed by 2-oxoisovalerate dehydrogenase E1 component subunit alpha: pdhA; 2-oxoisovalerate dehydrogenase E1 component subunit beta: AB3M34_20555.
- (S)-3-Methyl-2-oxopentanoic acid + Thiamin diphosphate => 2-Methyl-1-hydroxybutyl-ThPP. (S)-3-Methyl-2-oxopentanoic acid + Thiamin diphosphate <=> 2-Methyl-1-hydroxybutyl-ThPP + CO2 (R07603, EC 1.2.4.4). Catalysed by 2-oxoisovalerate dehydrogenase E1 component subunit alpha: pdhA; 2-oxoisovalerate dehydrogenase E1 component subunit beta: AB3M34_20555.
- Enzyme N6-(lipoyl)lysine + 2-Methyl-1-hydroxybutyl-ThPP => [Dihydrolipoyllysine-residue (2-methylpropanoyl)transferase] S-(2-methylbutanoyl)dihydrolipoyllysine + Thiamin diphosphate. 2-Methyl-1-hydroxybutyl-ThPP + Enzyme N6-(lipoyl)lysine <=> [Dihydrolipoyllysine-residue (2-methylpropanoyl)transferase] S-(2-methylbutanoyl)dihydrolipoyllysine + Thiamin diphosphate (R07604, EC 1.2.4.4). Catalysed by 2-oxoisovalerate dehydrogenase E1 component subunit alpha: pdhA; 2-oxoisovalerate dehydrogenase E1 component subunit beta: AB3M34_20555.
- 2-Methylbut-2-enoyl-CoA => (2S,3S)-3-Hydroxy-2-methylbutanoyl-CoA. (2S,3S)-3-Hydroxy-2-methylbutanoyl-CoA <=> 2-Methylbut-2-enoyl-CoA + H2O (R04204, EC 4.2.1.17). Catalysed by enoyl-CoA hydratase: AB3M34_14960.
- Acetyl-CoA <=> Acetoacetyl-CoA. 2 Acetyl-CoA <=> CoA + Acetoacetyl-CoA (R00238, EC 2.3.1.9). Catalysed by acetyl-CoA C-acetyltransferase: AB3M34_02050, AB3M34_03865, AB3M34_15745.
- 2-Methylprop-2-enoyl-CoA => (S)-3-Hydroxyisobutyryl-CoA. 2-Methylprop-2-enoyl-CoA + H2O <=> (S)-3-Hydroxyisobutyryl-CoA (R04224, EC 4.2.1.17). Catalysed by enoyl-CoA hydratase: AB3M34_14960.
- (S)-Methylmalonate semialdehyde => Methylmalonate. (S)-Methylmalonate semialdehyde + NAD+ + H2O <=> Methylmalonate + NADH + H+ (R03869, EC 1.2.1.3). Catalysed by aldehyde dehydrogenase (NAD+): AB3M34_17885.
- 3-Methylcrotonyl-CoA <=> 3-Hydroxyisovaleryl-CoA. 3-Hydroxyisovaleryl-CoA <=> 3-Methylcrotonyl-CoA + H2O (R04137, EC 4.2.1.17). Catalysed by enoyl-CoA hydratase: AB3M34_14960.
- L-3-Aminoisobutanoate <=> (S)-Methylmalonate semialdehyde. L-3-Aminoisobutanoate + 2-Oxoglutarate <=> (S)-Methylmalonate semialdehyde + L-Glutamate (R04188, EC 2.6.1.22). Catalysed by 4-aminobutyrate aminotransferase / (S)-3-amino-2-methylpropionate transaminase / 5-aminovalerate transaminase: gabT (AB3M34_00695), gabT (AB3M34_16110).
